Organism: Candida albicans WO-1. Proteins placed by automatic annotation (unreviewed entries).

Sub-pathway: L-threonine from L-aspartate
Step 2 of 5: aspartate-semialdehyde dehydrogenase (EC 1.2.1.11). Genes: CAWG_04005 (C4YJJ0)
  L-aspartate 4-semialdehyde + phosphate + NADP(+) = 4-phospho-L-aspartate + NADPH + H(+) [RHEA:24284]
Step 4 of 5: homoserine kinase (EC 2.7.1.39). Genes: CAWG_04459 (C4YQW2)
  L-homoserine + ATP = O-phospho-L-homoserine + ADP + H(+) [RHEA:13985]
Step 5 of 5: threonine synthase (EC 4.2.3.1). Genes: CAWG_04609 (C4YRB0)
  O-phospho-L-homoserine + H2O = L-threonine + phosphate [RHEA:10840]

Pathway: L-threonine biosynthesis (amino-acid biosynthesis) in Candida albicans WO-1.
